One subsystem of EMBL GEMs Amphiplicatus metriothermophilus CGMCC 1 12710, a genome-scale metabolic model of Amphiplicatus metriothermophilus CGMCC 1 12710: 20 reactions and 23 genes.
The model file names no subsystems; reactions are grouped by the subsystem or pathway that their identifiers have in BiGG, VMH, KEGG or MetaCyc, so a group may be only a fragment of its pathway.

1. Cytochrome oxidase bd (ubiquinol-8: 2 protons) (periplasm)
   2 H+ [cytosol] + 0.5 O2 [cytosol] + Ubiquinol-8 [cytosol] -> H2O [cytosol] + Ubiquinone-8 [cytosol] + 2 H+ [periplasm]
   Genes: WP_089413122.1 and WP_089413123.1

2. Formate dehydrogenase (quinone-8: 2 protons), EC 1.2.2.1
   Formate [cytosol] + 3 H+ [cytosol] + Ubiquinone-8 [cytosol] -> CO2 [cytosol] + Ubiquinol-8 [cytosol] + 2 H+ [extracellular space]

3. Glucose dehydrogenase (ubiquinone-8 as acceptor)
   Ubiquinone-8 [cytosol] + D-Glucose [extracellular space] + H2O [extracellular space] -> Ubiquinol-8 [cytosol] + D-Gluconate [extracellular space] + H+ [extracellular space]
   Genes: WP_089411044.1

4. Glucose dehydrogenase (ubiquinone-8 as acceptor) (periplasm)
   Ubiquinone-8 [cytosol] + D-Glucose [periplasm] + H2O [periplasm] -> Ubiquinol-8 [cytosol] + D-Gluconate [periplasm] + H+ [periplasm]
   Genes: WP_089410904.1 or WP_089411044.1

5. L-Lactate dehydrogenase (ubiquinone), EC 1.1.2.3
   L-Lactate + Ubiquinone-8 -> Pyruvate + Ubiquinol-8  (cytosol)
   Genes: WP_089412577.1

6. NADPH Quinone Reductase (Ubiquinone-8)
   H+ + Nicotinamide adenine dinucleotide phosphate - reduced + Ubiquinone-8 -> Nicotinamide adenine dinucleotide phosphate + Ubiquinol-8  (cytosol)
   Genes: WP_089410992.1

7. NAD transhydrogenase, EC 1.6.1.3
   Nicotinamide adenine dinucleotide + Nicotinamide adenine dinucleotide phosphate - reduced -> Nicotinamide adenine dinucleotide - reduced + Nicotinamide adenine dinucleotide phosphate  (cytosol)
   Genes: WP_089411715.1 and WP_089411716.1

8. Nitrate reductase (Ubiquinol-8)
   2 H+ [cytosol] + Nitrate [cytosol] + Ubiquinol-8 [cytosol] -> H2O [cytosol] + Nitrite [cytosol] + Ubiquinone-8 [cytosol] + 2 H+ [extracellular space]
   Genes: WP_089411864.1 and WP_089411865.1 and WP_089411866.1 and WP_089411867.1

9. Nitrite Reductase (NADH), EC 1.7.1.4
   5 H+ + 3 Nicotinamide adenine dinucleotide - reduced + Nitrite -> 2 H2O + 3 Nicotinamide adenine dinucleotide + Ammonium  (cytosol)
   Genes: WP_089411670.1 and WP_089411671.1

10. Nitrate reductase (Ubiquinol-8) (periplasm)
   2 H+ [cytosol] + Nitrate [cytosol] + Ubiquinol-8 [cytosol] -> H2O [cytosol] + Nitrite [cytosol] + Ubiquinone-8 [cytosol] + 2 H+ [periplasm]
   Genes: WP_089411864.1 and WP_089411865.1 and WP_089411866.1 and WP_089411867.1

11. QRr
   H+ + Nicotinamide adenine dinucleotide phosphate - reduced + Ubiquinone -> Nicotinamide adenine dinucleotide phosphate + Ubiquinol  (cytosol)
   Genes: WP_089411765.1

12. Tetrathionate Dehydrogenase Demethylmenaquinol 8 periplasm
   2-Demethylmenaquinol 8 [cytosol] + Tetrathionate [periplasm] -> 2-Demethylmenaquinone 8 [cytosol] + 2 H+ [periplasm] + 2 Thiosulfate [periplasm]

13. NAD(P) transhydrogenase, EC 1.6.1.1
   Nicotinamide adenine dinucleotide - reduced [cytosol] + Nicotinamide adenine dinucleotide phosphate [cytosol] + 2 H+ [extracellular space] -> 2 H+ [cytosol] + Nicotinamide adenine dinucleotide [cytosol] + Nicotinamide adenine dinucleotide phosphate - reduced [cytosol]
   Genes: WP_089411715.1 and WP_089411716.1

14. NAD(P) transhydrogenase (periplasm), EC 1.6.1.1
   Nicotinamide adenine dinucleotide - reduced [cytosol] + Nicotinamide adenine dinucleotide phosphate [cytosol] + 2 H+ [periplasm] -> 2 H+ [cytosol] + Nicotinamide adenine dinucleotide [cytosol] + Nicotinamide adenine dinucleotide phosphate - reduced [cytosol]
   Genes: WP_089411715.1 and WP_089411716.1

15. Thioredoxin reductase (NADPH), EC 1.8.1.9
   H+ + Nicotinamide adenine dinucleotide phosphate - reduced + Oxidized thioredoxin -> Nicotinamide adenine dinucleotide phosphate + Reduced thioredoxin  (cytosol)
   Genes: WP_089410974.1 or WP_089412546.1 or WP_089413398.1 or (WP_089410974.1 and WP_089413398.1) or (WP_089411135.1 and WP_089413398.1)

16. CYO1a
   2 H+ [cytosol] + 2 Ferricytochrome c [cytosol] + Ubiquinol [cytosol] -> 2 H+ [extracellular space] + 2 Ferrocytochrome c C42H53FeN8O6S2 [cytosol] + Ubiquinone [cytosol]

17. CYO1b
   0.5 O2 + 2 Ferrocytochrome c C42H53FeN8O6S2 -> H2O + 2 Ferricytochrome c  (cytosol)
   Genes: WP_089410741.1 and WP_089410742.1 and WP_089410745.1 and WP_089411416.1

18. L-Lactate dehydrogenase (menaquinone), EC 1.1.2.3
   L-Lactate + Menaquinone 8 -> Menaquinol 8 + Pyruvate  (cytosol)
   Genes: WP_089412577.1

19. Nitrate reductase (Menaquinol-8)
   2 H+ [cytosol] + Menaquinol 8 [cytosol] + Nitrate [cytosol] -> H2O [cytosol] + Menaquinone 8 [cytosol] + Nitrite [cytosol] + 2 H+ [extracellular space]
   Genes: WP_089411864.1 and WP_089411865.1 and WP_089411866.1 and WP_089411867.1

20. Nitrate reductase (Menaquinol-8) (periplasm)
   2 H+ [cytosol] + Menaquinol 8 [cytosol] + Nitrate [cytosol] -> H2O [cytosol] + Menaquinone 8 [cytosol] + Nitrite [cytosol] + 2 H+ [periplasm]
   Genes: WP_089411864.1 and WP_089411865.1 and WP_089411866.1 and WP_089411867.1

Subsystem: Oxidative Phosphorylation